# Photosynthesis > photophosphorylation > photosystem II > assembly > psbA-translation activator (HCF173)

Organism: Oropetium thomaeum
Source: MapMan bin assignment (PLAZA 5.0)

Genes assigned to this bin (2):
- Ot_Chr3_g06986
- Ot_Chr2_g16315

Identifier: 1.1.1.3.19
Parent bin: Photosynthesis > photophosphorylation > photosystem II > assembly
